N(7)-methylguanine-tRNA biosynthesis in Enterococcus florum

Class: tRNA modification. Proteins placed by automatic annotation (unreviewed entries).

Member: tRNA (guanine(46)-N(7))-methyltransferase (EC 2.1.1.33). Genes: trmB (NRIC_29410, A0A4P5PAQ2)
  guanosine(46) in tRNA + S-adenosyl-L-methionine = N(7)-methylguanosine(46) in tRNA + S-adenosyl-L-homocysteine [RHEA:42708]
